Organism: Acidipropionibacterium acidipropionici ATCC 4875, genome GCF_000310065.1 (Actinomycetota); 5 of 8 orthologous groups of one pathway present.

- CysN, Sulfate adenylyltransferase large subunit (COG2895; EC 2.7.7.4): PACID_RS00835 (WP_015068941.1, 471 aa)
- CysH, Phosphoadenylyl sulfate (PAPS) reductase (COG0175; EC 1.8.4.8): PACID_RS00825 (WP_015068939.1, 246 aa), PACID_RS00830 (WP_233419766.1, 304 aa)
- CysI, Sulfite reductase beta subunit (hemoprotein) (COG0155; EC 1.8.1.2): PACID_RS13345 (WP_015071390.1, 553 aa)
- CysE, Serine acetyltransferase (COG1045; EC 2.3.1.30): PACID_RS09535 (WP_232823189.1, 195 aa), PACID_RS12195 (WP_036937236.1, 188 aa)
- CysK, Cysteine synthase (COG0031; EC 2.5.1.47): PACID_RS01930 (WP_015069155.1, 395 aa), PACID_RS09125 (WP_015070564.1, 311 aa)
Not found in this genome: MET3 (COG2046), CysC (COG0529), CysJ (COG0369)

Pathway or system: Cysteine biosynthesis.
